# Histidine metabolism - Thermanaerosceptrum fracticalcis
KEGG pathway tfr00340
Organism: Thermanaerosceptrum fracticalcis (Prokaryotes > Bacteria > Clostridia > Thermanaerosceptrum)
Projected from a reference pathway through KEGG orthologs, so not all of it need apply to this organism.
Class: Metabolism > Amino acid metabolism

[Histidine biosynthesis, PRPP => histidine (module M00026, complete in this genome)]
Step 1: 5-Phospho-alpha-D-ribose 1-diphosphate <=> 1-(5-Phospho-D-ribosyl)-ATP. 1-(5-Phospho-D-ribosyl)-ATP + Diphosphate <=> ATP + 5-Phospho-alpha-D-ribose 1-diphosphate (R01071, EC 2.4.2.17). Catalysed by ATP phosphoribosyltransferase: BR63_16225; ATP phosphoribosyltransferase regulatory subunit: hisZ (BR63_16220).
Step 2: 1-(5-Phospho-D-ribosyl)-ATP => Phosphoribosyl-AMP. 1-(5-Phospho-D-ribosyl)-ATP + H2O <=> Phosphoribosyl-AMP + Diphosphate (R04035, EC 3.6.1.31). Catalysed by phosphoribosyl-AMP cyclohydrolase / phosphoribosyl-ATP pyrophosphohydrolase: BR63_16255.
Step 3: Phosphoribosyl-AMP => 5-(5-Phospho-D-ribosylaminoformimino)-1-(5-phosphoribosyl)-imidazole-4-carboxamide. Phosphoribosyl-AMP + H2O <=> 5-(5-Phospho-D-ribosylaminoformimino)-1-(5-phosphoribosyl)-imidazole-4-carboxamide (R04037, EC 3.5.4.19). Catalysed by phosphoribosyl-AMP cyclohydrolase / phosphoribosyl-ATP pyrophosphohydrolase: BR63_16255.
Step 4: 5-(5-Phospho-D-ribosylaminoformimino)-1-(5-phosphoribosyl)-imidazole-4-carboxamide <=> N-(5'-Phospho-D-1'-ribulosylformimino)-5-amino-1-(5''-phospho-D-ribosyl)-4-imidazolecarboxamide (R04640, EC 5.3.1.16). Catalysed by phosphoribosylformimino-5-aminoimidazole carboxamide ribotide isomerase: hisA (BR63_16245).
Step 5: N-(5'-Phospho-D-1'-ribulosylformimino)-5-amino-1-(5''-phospho-D-ribosyl)-4-imidazolecarboxamide => D-erythro-1-(Imidazol-4-yl)glycerol 3-phosphate. N-(5'-Phospho-D-1'-ribulosylformimino)-5-amino-1-(5''-phospho-D-ribosyl)-4-imidazolecarboxamide + L-Glutamine <=> D-erythro-1-(Imidazol-4-yl)glycerol 3-phosphate + 1-(5'-Phosphoribosyl)-5-amino-4-imidazolecarboxamide + L-Glutamate (R04558, EC 4.3.2.10). Catalysed by imidazole glycerol-phosphate synthase subunit HisF: hisF (BR63_16250); imidazole glycerol-phosphate synthase subunit HisH: hisH (BR63_16240).
Step 6: D-erythro-1-(Imidazol-4-yl)glycerol 3-phosphate => 3-(Imidazol-4-yl)-2-oxopropyl phosphate. D-erythro-1-(Imidazol-4-yl)glycerol 3-phosphate <=> 3-(Imidazol-4-yl)-2-oxopropyl phosphate + H2O (R03457, EC 4.2.1.19). Catalysed by imidazoleglycerol-phosphate dehydratase: hisB (BR63_16235).
Step 7: 3-(Imidazol-4-yl)-2-oxopropyl phosphate <=> L-Histidinol phosphate. L-Histidinol phosphate + 2-Oxoglutarate <=> 3-(Imidazol-4-yl)-2-oxopropyl phosphate + L-Glutamate (R03243, EC 2.6.1.9). Catalysed by histidinol-phosphate aminotransferase: BR63_04645, hisC (BR63_18790).
Step 8: L-Histidinol phosphate => L-Histidinol. L-Histidinol phosphate + H2O <=> L-Histidinol + Orthophosphate (R03013, EC 3.1.3.15). Catalysed by histidinol-phosphatase (PHP family): BR63_01460.
Step 9: L-Histidinol => L-Histidinal. L-Histidinol + NAD+ <=> L-Histidinal + NADH + H+ (R03012, EC 1.1.1.23). Catalysed by histidinol dehydrogenase: hisD (BR63_16230).
Step 10: L-Histidinal => L-Histidine. L-Histidinal + H2O + NAD+ <=> L-Histidine + NADH + H+ (R01163, EC 1.1.1.23). Catalysed by histidinol dehydrogenase: hisD.

[Modules complete in this genome]
Histidine biosynthesis, PRPP => histidine (M00026)
